Homologous recombination - Limosilactobacillus mucosae
KEGG pathway lmu03440
Organism: Limosilactobacillus mucosae (Prokaryotes > Bacteria > Bacilli > Limosilactobacillus)
The steps and any description are KEGG's general ones. This genome's genes are matched to them by orthology.
Class: Genetic Information Processing > Replication and repair

[Genes]
LBLM1_07650: single-stranded DNA-binding protein [K07462; EC 3.1.-.-]
LBLM1_02875: single-stranded DNA-binding protein [K03111]
LBLM1_10815: recombinase RecF [K03629]
LBLM1_06885: DNA repair protein RecO [K03584]
LBLM1_09490: recombinase [K06187]
LBLM1_08365: recombinase RecA [K03553]
LBLM1_02730: DNA polymerase I [K02335; EC 2.7.7.7]
LBLM1_08345: ATP-dependent DNA helicase RuvA [K03550]
LBLM1_08340: ATP-dependent DNA helicase RuvB [K03551; EC 5.6.2.4]
LBLM1_03665: ATP-dependent DNA helicase [K03655; EC 5.6.2.4]
LBLM1_07825: hypothetical protein [K03581; EC 3.1.11.5]
LBLM1_11185: hypothetical protein [K03581; EC 3.1.11.5]
dnaE (LBLM1_06715): DNA polymerase III DnaE [K02337; EC 2.7.7.7]
LBLM1_11370: DNA polymerase III [K02337; EC 2.7.7.7]
polC (LBLM1_07200): DNA polymerase III PolC [K03763; EC 2.7.7.7]
LBLM1_10825: DNA polymerase III subunit beta [K02338; EC 2.7.7.7]
LBLM1_09500: DNA polymerase III subunit gamma/tau [K02343; EC 2.7.7.7]
LBLM1_07725: DNA polymerase III subunit delta [K02340; EC 2.7.7.7]
LBLM1_09470: DNA polymerase III subunit delta' [K02341; EC 2.7.7.7]
LBLM1_09040: DNA polymerase III subunit alpha [K02342; EC 2.7.7.7]
LBLM1_11275: hypothetical protein [K02342; EC 2.7.7.7]
LBLM1_03610: primosomal protein DnaI [K04066; EC 5.6.2.4]
